# Inositol phosphate metabolism - Bacillus spizizenii T30
KEGG pathway bit00562
Organism: Bacillus spizizenii T30 (Prokaryotes > Bacteria > Bacilli > Bacillus)
Projected from a reference pathway through KEGG orthologs, so not all of it need apply to this organism.
Class: Metabolism > Carbohydrate metabolism

Reactions:
* 1D-myo-Inositol 3-phosphate => myo-Inositol. 1D-myo-Inositol 3-phosphate + H2O <=> myo-Inositol + Orthophosphate (R01187, EC 3.1.3.25). Catalysed by myo-inositol-1(or 4)-monophosphatase: BIS30_18160.
* Inositol 1-phosphate => myo-Inositol. Inositol 1-phosphate + H2O <=> myo-Inositol + Orthophosphate (R01185, EC 3.1.3.25). Catalysed by myo-inositol-1(or 4)-monophosphatase: BIS30_18160.
* myo-Inositol <=> 2,4,6/3,5-Pentahydroxycyclohexanone. myo-Inositol + NAD+ <=> 2,4,6/3,5-Pentahydroxycyclohexanone + NADH + H+ (R01183, EC 1.1.1.18). Catalysed by myo-inositol 2-dehydrogenase / D-chiro-inositol 1-dehydrogenase: BIS30_03285, BIS30_09725, BIS30_13345.
* 2,4,6/3,5-Pentahydroxycyclohexanone <=> 3D-3,5/4-Trihydroxycyclohexane-1,2-dione. 2,4,6/3,5-Pentahydroxycyclohexanone <=> 3D-3,5/4-Trihydroxycyclohexane-1,2-dione + H2O (R02782, EC 4.2.1.44). Catalysed by inosose dehydratase: BIS30_09735.
* 3D-3,5/4-Trihydroxycyclohexane-1,2-dione => 5-Deoxy-D-glucuronate. 3D-3,5/4-Trihydroxycyclohexane-1,2-dione + H2O <=> 5-Deoxy-D-glucuronate (R08603, EC 3.7.1.22). Catalysed by 3D-(3,5/4)-trihydroxycyclohexane-1,2-dione acylhydrolase (decyclizing): BIS30_09740.
* 5-Deoxy-D-glucuronate <=> 2-Deoxy-5-keto-D-gluconic acid (R08503, EC 5.3.1.30). Catalysed by 5-deoxy-glucuronate isomerase: BIS30_09750.
* 2-Deoxy-5-keto-D-gluconic acid => 2-Deoxy-5-keto-D-gluconic acid 6-phosphate. 2-Deoxy-5-keto-D-gluconic acid + ATP <=> 2-Deoxy-5-keto-D-gluconic acid 6-phosphate + ADP (R05661, EC 2.7.1.92). Catalysed by 5-dehydro-2-deoxygluconokinase: BIS30_09745.
* 2-Deoxy-5-keto-D-gluconic acid 6-phosphate => Glycerone phosphate + 3-Oxopropanoate. 2-Deoxy-5-keto-D-gluconic acid 6-phosphate <=> 3-Oxopropanoate + Glycerone phosphate (R05378, EC 4.1.2.29). Catalysed by 6-phospho-5-dehydro-2-deoxy-D-gluconate aldolase: BIS30_09710.
* 3-Oxopropanoate => Acetyl-CoA. 3-Oxopropanoate + CoA + NAD+ <=> Acetyl-CoA + CO2 + NADH + H+ (R00705, EC 1.2.1.18, 1.2.1.27). Catalysed by malonate-semialdehyde dehydrogenase (acetylating) / methylmalonate-semialdehyde dehydrogenase: BIS30_09755.
* 3-Oxopropanoate => Acetyl-CoA. 3-Oxopropanoate + CoA + NADP+ <=> Acetyl-CoA + CO2 + NADPH + H+ (R00706, EC 1.2.1.18). Catalysed by malonate-semialdehyde dehydrogenase (acetylating) / methylmalonate-semialdehyde dehydrogenase: BIS30_09755.
* Glycerone phosphate => D-Glyceraldehyde 3-phosphate. D-Glyceraldehyde 3-phosphate <=> Glycerone phosphate (R01015, EC 5.3.1.1). Catalysed by triosephosphate isomerase (TIM): tpiA (BIS30_06625).
* myo-Inositol 4-phosphate => myo-Inositol. myo-Inositol 4-phosphate + H2O <=> myo-Inositol + Orthophosphate (R01186, EC 3.1.3.25). Catalysed by myo-inositol-1(or 4)-monophosphatase: BIS30_18160.
* Phytic acid => D-myo-Inositol 1,2,4,5,6-pentakisphosphate. Phytic acid + H2O <=> D-myo-Inositol 1,2,4,5,6-pentakisphosphate + Orthophosphate (R03371, EC 3.1.3.8). Catalysed by 3-phytase: BIS30_00455.
* 1D-chiro-Inositol <=> 1-Keto-D-chiro-inositol. 1D-chiro-Inositol + NAD+ <=> 1-Keto-D-chiro-inositol + NADH + H+ (R09951, EC 1.1.1.369). Catalysed by myo-inositol 2-dehydrogenase / D-chiro-inositol 1-dehydrogenase: BIS30_03285, BIS30_09725, BIS30_13345.
* 1-Keto-D-chiro-inositol <=> 2,4,6/3,5-Pentahydroxycyclohexanone (R09952, EC 5.3.99.11). Catalysed by 2-keto-myo-inositol isomerase: BIS30_09715.
* scyllo-Inositol <=> 2,4,6/3,5-Pentahydroxycyclohexanone. scyllo-Inositol + NAD+ <=> 2,4,6/3,5-Pentahydroxycyclohexanone + NADH + H+ (R09953, EC 1.1.1.370). Catalysed by scyllo-inositol 2-dehydrogenase (NAD+): BIS30_16135.
* scyllo-Inositol <=> 2,4,6/3,5-Pentahydroxycyclohexanone. scyllo-Inositol + NADP+ <=> 2,4,6/3,5-Pentahydroxycyclohexanone + NADPH + H+ (R09954, EC 1.1.1.371, 1.1.1.-). Catalysed by scyllo-inositol 2-dehydrogenase (NADP+): BIS30_06390; scyllo-inositol 2-dehydrogenase (NADP+): BIS30_05105.

Compounds on the reference map, across all species:
Acetyl-CoA; D-Glucose 6-phosphate; Glycerone phosphate; D-Glyceraldehyde 3-phosphate; myo-Inositol; D-Glucuronate; 3-Oxopropanoate; D-Tagaturonate; 1,2-Diacyl-sn-glycerol; 2,4,6/3,5-Pentahydroxycyclohexanone; Inositol 1-phosphate; 1-Phosphatidyl-D-myo-inositol; Phytic acid; 1D-myo-Inositol 1,4-bisphosphate; 1D-myo-Inositol 1,3,4-trisphosphate; D-myo-Inositol 1,4,5-trisphosphate; 1D-myo-Inositol 1,3,4,5-tetrakisphosphate; 1-Phosphatidyl-1D-myo-inositol 4-phosphate; 1D-myo-Inositol 1,3,4,5,6-pentakisphosphate; myo-Inositol 4-phosphate; D-Bornesitol; L-Bornesitol; 1D-myo-Inositol 3-phosphate; D-myo-Inositol 1,3-bisphosphate; D-myo-Inositol 3,4-bisphosphate; 3D-3,5/4-Trihydroxycyclohexane-1,2-dione; 1D-myo-Inositol 1,3,4,6-tetrakisphosphate; 1D-myo-Inositol 3,4,5,6-tetrakisphosphate; 1-Phosphatidyl-1D-myo-inositol 3-phosphate; D-myo-Inositol 1,2,4,5,6-pentakisphosphate; Inositol 1,2,3,5,6-pentakisphosphate; 1-Phosphatidyl-D-myo-inositol 4,5-bisphosphate; Phosphatidylinositol-3,4,5-trisphosphate; scyllo-Inositol; 2-Deoxy-5-keto-D-gluconic acid; 2-Deoxy-5-keto-D-gluconic acid 6-phosphate; 1-Phosphatidyl-1D-myo-inositol 3,4-bisphosphate; 1D-myo-Inositol 1,4,5,6-tetrakisphosphate; 1-Phosphatidyl-1D-myo-inositol 3,5-bisphosphate; 1-Phosphatidyl-1D-myo-inositol 5-phosphate; 5-Deoxy-D-glucuronate; CDP-1L-myo-inositol; Bis(1L-myo-inositol)-3,1'-phosphate 1-phosphate; 1D-chiro-Inositol; 1-Keto-D-chiro-inositol; 3-Dehydro-scyllo-inosose; 5-Dehydro-L-gluconate

Related pathways:
* Glycolysis / Gluconeogenesis; Citrate cycle (TCA cycle); Pentose and glucuronate interconversions; Glycerophospholipid metabolism
